Organism: Pseudomonas eucalypticola. Proteins placed by automatic annotation (unreviewed entries).

Sub-pathway: UDP-N-acetyl-alpha-D-glucosamine from N-acetyl-alpha-D-glucosamine 1-phosphate
Step 1 of 1: UDP-N-acetylglucosamine diphosphorylase (EC 2.7.7.23); glucosamine-1-phosphate N-acetyltransferase (EC 2.3.1.157). Genes: glmU (HWQ56_28640, A0A7D5DAC7)
  N-acetyl-alpha-D-glucosamine 1-phosphate + UTP + H(+) = UDP-N-acetyl-alpha-D-glucosamine + diphosphate [RHEA:13509]
  alpha-D-glucosamine 1-phosphate + acetyl-CoA = N-acetyl-alpha-D-glucosamine 1-phosphate + CoA + H(+) [RHEA:13725]

Pathway: UDP-N-acetyl-alpha-D-glucosamine biosynthesis (nucleotide-sugar biosynthesis) in Pseudomonas eucalypticola.
